Organism: Kineococcus rhizosphaerae. Proteins placed by automatic annotation (unreviewed entries).

Other members. Genes: CLV37_10156 (A0A2T0R9K4), CLV37_101744 (A0A2T0RBH0)

Pathway: phospholipid metabolism (lipid metabolism) in Kineococcus rhizosphaerae.
